One subsystem of AGORA2 Paeniclostridium sordellii SSCC18838, a genome-scale metabolic model of Paeniclostridium sordellii SSCC18838, version 2.01: 7 reactions and 5 genes.
Reactions are grouped by the subsystem they have in other AGORA2 strains.

1. (S)-3-Hydroxybutanoyl-coa[c] 3-epimerase, EC 5.1.2.3
   (S)-3-hydroxybutanoyl-CoA(4-) <=> (R)-3-hydroxybutanoyl-CoA(4-)  (cytoplasm)

2. acyl-CoA dehydrogenase (butanoyl-CoA)
   crotonoyl-CoA(4-) + proton + Nicotinamide adenine dinucleotide - reduced => Butanoyl-CoA + Nicotinamide adenine dinucleotide  (cytoplasm)
   Genes: Paeniclostridium_sordellii_SSCC18838__.RAST.CDS.2965

3. Conversion of crotonoyl-CoA to butyryl-CoA by Bcd-Etf complex
   crotonoyl-CoA(4-) + Oxidized ferredoxin + 2 proton + 2 Nicotinamide adenine dinucleotide - reduced <=> Butanoyl-CoA + Reduced ferredoxin + 2 Nicotinamide adenine dinucleotide  (cytoplasm)

4. Phosphate butyryltransferase (EC 2.3.1.19)
   Butanoyl-CoA + hydrogenphosphate <=> Butanoyl phosphate + Coenzyme A  (cytoplasm)
   Genes: Paeniclostridium_sordellii_SSCC18838__.RAST.CDS.3110 or Paeniclostridium_sordellii_SSCC18838__.RAST.CDS.2913

5. Butyrate kinase, reversible, EC 2.7.2.7
   ATP + Butyrate <=> ADP + Butanoyl phosphate  (cytoplasm)
   Genes: Paeniclostridium_sordellii_SSCC18838__.RAST.CDS.3109 or Paeniclostridium_sordellii_SSCC18838__.RAST.CDS.514

6. Ferredoxin:NAD oxidoreductase, generating a proton motive force, EC 1.18.1.3
   Reduced ferredoxin [cytoplasm] + Nicotinamide adenine dinucleotide [cytoplasm] <=> Oxidized ferredoxin [cytoplasm] + proton [extracellular] + Nicotinamide adenine dinucleotide - reduced [cytoplasm]

7. Hydroxymethylglutaryl-CoA lyase, EC 4.1.3.4
   Hydroxymethylglutaryl-CoA => Acetoacetate + Acetyl-CoA  (cytoplasm)

Genes: Paeniclostridium_sordellii_SSCC18838__.RAST.CDS.2965, Paeniclostridium_sordellii_SSCC18838__.RAST.CDS.3109, Paeniclostridium_sordellii_SSCC18838__.RAST.CDS.514, Paeniclostridium_sordellii_SSCC18838__.RAST.CDS.3110, Paeniclostridium_sordellii_SSCC18838__.RAST.CDS.2913

Subsystem: Butanoate metabolism